A KEGG organism pathway
Organism: Bacillus siamensis (Prokaryotes > Bacteria > Bacilli > Bacillus)
Derived from the reference map by orthology, which does not show that the pathway is active here.

[Genes]
  mfd (CWD84_21640): transcription-repair coupling factor [K03723; EC 5.6.2.4]
  CWD84_02910: excinuclease ABC subunit UvrA [K03701]
  CWD84_02905: excinuclease ABC subunit B [K03702]
  CWD84_06670: excinuclease ABC subunit UvrC [K03703]
  CWD84_03780: helicase [K03657; EC 5.6.2.4]
  CWD84_15820: ATP-dependent helicase [K03657; EC 5.6.2.4]
  pcrA (CWD84_18515): DNA helicase PcrA [K03657; EC 5.6.2.4]
  CWD84_06380: DNA polymerase I [K02335; EC 2.7.7.7]
  ligA (CWD84_18510): NAD-dependent DNA ligase LigA [K01972; EC 6.5.1.2]

Name of this pathway: Nucleotide excision repair - Bacillus siamensis
KEGG pathway bsia03420
Class: Genetic Information Processing > Replication and repair
